Organism: Sorghum bicolor
Source: SorghumBicolorCyc table of 20230103 (computationally predicted pathway/genome database)

Reaction steps:
1. β-D-galactopyranose => α-D-galactopyranose (EC 5.1.3.3)
   no enzyme is linked to this step in the database
2. α-D-galactopyranose + ATP => H+ + α-D-galactose 1-phosphate + ADP (EC 2.7.1.6)
   enzyme: galactokinase, encoded by Sobic.001G026000
3. α-D-glucopyranose 1-phosphate + UTP + H+ <=> UDP-α-D-glucose + diphosphate (EC 2.7.7.64, 2.7.7.9)
   enzyme: UTP—glucose-1-phosphate uridylyltransferase, encoded by Sobic.009G168600, Sobic.004G013500, Sobic.002G291200, Sobic.010G251200
4. UDP-α-D-glucose + α-D-galactose 1-phosphate => UDP-α-D-galactose + α-D-glucopyranose 1-phosphate (EC 2.7.7.12)
   no enzyme is linked to this step in the database
   follows step 5, 2
5. UDP-α-D-galactose <=> UDP-α-D-glucose (EC 5.1.3.2)
   enzyme: UDP-glucose 4-epimerase, encoded by Sobic.007G114500, Sobic.001G372500, Sobic.002G170100, Sobic.002G271200

Genes (9): Sobic.001G026000, Sobic.009G168600, Sobic.004G013500, Sobic.002G291200, Sobic.010G251200, Sobic.007G114500, Sobic.001G372500, Sobic.002G170100, Sobic.002G271200

The pathway described above is: UDP-galactose biosynthesis (salvage pathway from galactose using UDP-glucose)

Identifier: GALACTMETAB-PWY
Synonyms: Leloir pathway
Pathway class: Galactose Degradation; Sugar Nucleotide Biosynthesis
Linked pathways: β-D-galactopyranose -> H+ [out] + D-galactopyranose [out] <=> H+ [in] + D-galactopyranose [in] -> lactose degradation III
Evidence in the reference record: experimental
References: PMID 19887636, 24363806, 8647345

Summary (from the reference record of this pathway):
General Information: The biological interconversion of galactose and glucose takes place only by way of the Leloir pathway (this pathway) and requires the three enzymes galactokinase, galactose-1-phosphate uridylyltransferase, and UDP-galactose 4-epimerase. The only biological importance of these enzymes appears to be to provide for the interconversion of galactosyl and glucosyl groups. Galactose mutarotase also participates by producing the galactokinase substrate α-D-galactose from its β:-anomer [PMID 8647345]. The cycle requires an initial amount of UDP-D-glucose, which is produced by UTP-glucose-1-phosphate uridylyltransferase (EC 2.7.7.9).
